A KEGG organism pathway
Organism: Bradyrhizobium japonicum E109 (Prokaryotes > Bacteria > Alphaproteobacteria > Bradyrhizobium)
Projected from a reference pathway through KEGG orthologs, so not all of it need apply to this organism.

Reactions:
* di-trans,poly-cis-Undecaprenyl diphosphate => di-trans,poly-cis-Undecaprenyl phosphate. di-trans,poly-cis-Undecaprenyl diphosphate + H2O <=> di-trans,poly-cis-Undecaprenyl phosphate + Orthophosphate (R05627, EC 3.6.1.27). Catalysed by undecaprenyl-diphosphatase: RN69_03375.
* N-Acetyl-alpha-D-glucosaminyl-diphospho-ditrans,octacis-undecaprenol + UDP-N-acetyl-D-mannosamine => N-Acetyl-beta-D-mannosaminyl-(1->4)-N-acetyl-alpha-D-glucosaminyl-diphospho-ditrans,octacis-undecaprenol. UDP-N-acetyl-D-mannosamine + N-Acetyl-alpha-D-glucosaminyl-diphospho-ditrans,octacis-undecaprenol <=> N-Acetyl-beta-D-mannosaminyl-(1->4)-N-acetyl-alpha-D-glucosaminyl-diphospho-ditrans,octacis-undecaprenol + UDP (R06129, EC 2.4.1.187). Catalysed by N-acetylglucosaminyldiphosphoundecaprenol N-acetyl-beta-D-mannosaminyltransferase: RN69_08465.

Compounds on the reference map, across all species:
UDP-N-acetyl-alpha-D-glucosamine; Choline; D-Alanine; CDP-choline; Phosphatidylglycerol; CDP-glycerol; Choline phosphate; 1,2-Diacyl-sn-glycerol; CDP-ribitol; di-trans,poly-cis-Undecaprenyl diphosphate; UDP-2-acetamido-4-dehydro-2,6-dideoxyglucose; di-trans,poly-cis-Undecaprenyl phosphate; N-Acetyl-beta-D-mannosaminyl-(1->4)-N-acetyl-alpha-D-glucosaminyl-diphospho-ditrans,octacis-undecaprenol; UDP-D-glucose; UDP-D-galactose; UDP-N-acetyl-D-glucosamine; UDP-N-acetyl-D-galactosamine; UDP-N-acetyl-D-mannosamine; beta-GlcNAc-P-undecaprenol; N-Acetyl-alpha-D-glucosaminyl-diphospho-ditrans,octacis-undecaprenol; 4-O-[(2R)-1-Glycerophospho]-N-acetyl-beta-D-mannosaminyl-(1->4)-N-acetyl-alpha-D-glucosaminyl-diphospho-ditrans,octacis-undecaprenol; PolyGroP-WTA; alpha-Glycosylated WTA; Und-PP-GlcNAc-ManNAc-GroP-RboP; PolyRboP-WTA; beta-Glycosylated WTA; (Ala)1 (Glc)1 (GlcNAc)1 (Gro)1 (ManNAc)1 (Rib-ol)2 (*)1 (P)3 (PP-Und)1; (GlcNAc)1 (Gro)2 (ManNAc)1 (P)2 (PP-Und)1; (GlcNAc)1 (Gro)2 (ManNAc)1 (Rib-ol)1 (*)1 (P)3 (PP-Und)1; alpha-O-GlcNAcylated WTA; (Ala)1 (GlcNAc)2 (Gro)2 (ManNAc)1 (Rib-ol)1 (*)1 (P)3 (PP-Und)1; beta-O-GlcNAcylated WTA; (Ala)1 (GlcNAc)2 (Gro)2 (ManNAc)1 (Rib-ol)1 (*)1 (P)3 (PP-Und)1; (GlcNAc)2 (Gro)2 (ManNAc)1 (Rib-ol)1 (*)1 (P)3 (PP-Und)1; (Ala)1 (GlcNAc)2 (Gro)2 (ManNAc)1 (Rib-ol)1 (*)1 (P)3 (PP-Und)1; (Ala)1 (Glc)1 (GlcNAc)1 (Gro)2 (ManNAc)1 (*)1 (P)2 (PP-Und)1; beta-Glc-DAG; Glc2-DAG; GroP-Glc2DAG; Polyglycerolphosphate lipoteichoic acid; (DAG)1 (Glc)2 (GlcNAc)1 (Gro)2 (*)1 (P)2; (Ala)1 (DAG)1 (Glc)2 (GlcNAc)1 (Gro)2 (*)1 (P)2; alpha-Glc-DAG; GalGlc-DAG; GroP-Gal-Glc-DAG; Polyglycerolphosphate lipoteichoic acid; Und-P-Gal; (DAG)1 (Gal)2 (Glc)1 (Gro)2 (*)1 (P)2; (Ala)1 (DAG)1 (Gal)2 (Glc)1 (Gro)2 (*)1 (P)2; UDP-AATGal; (FucNAc4N)1 (PP-Und)1; (FucNAc4N)1 (Glc)1 (PP-Und)1; (FucNAc4N)1 (Glc)1 (Rib-ol)1 (P)1 (PP-Und)1; (FucNAc4N)1 (GalNAc)1 (Glc)1 (Rib-ol)1 (P)1 (PP-Und)1; (FucNAc4N)1 (GalNAc)2 (Glc)1 (Rib-ol)1 (P)1 (PP-Und)1; (Cho)1 (FucNAc4N)1 (GalNAc)2 (Glc)1 (Rib-ol)1 (P)2 (PP-Und)1; (Cho)2 (FucNAc4N)1 (GalNAc)2 (Glc)1 (Rib-ol)1 (P)3 (PP-Und)1; (Cho)4 (FucNAc4N)2 (GalNAc)4 (Glc)2 (Rib-ol)2 (*)1 (P)6 (PP-Und)1; (Cho)4 (DAG)1 (FucNAc4N)2 (GalNAc)4 (Glc)3 (Rib-ol)2 (*)1 (P)6

Name of this pathway: Teichoic acid biosynthesis - Bradyrhizobium japonicum E109
KEGG pathway bjp00552
Class: Metabolism > Glycan biosynthesis and metabolism

Teichoic acids (TAs) are a class of cell surface glycopolymers found in the cell wall of Gram-positive bacteria. They are anionic polymers consisting of glycerol phosphate (GroP) or ribitol phosphate (RboP) repeat units linked by phosphodiester bonds. There are two types of teichoic acids: wall teichoic acid (WTA), which is attached to peptidoglycan by a disaccharide linkage unit, and lipoteichoic acid (LTA), which is attached to the plasma membrane by the Glc-DAG anchor. The repat units of both WTA and LTA may further be modified by glycosyl residues and/or D-alanine esters, generating structural variations.

Related pathways:
* Glycerolipid metabolism; Terpenoid backbone biosynthesis
